Lipopolysaccharide Biosynthesis / Recycling in Flavobacterium succinicans LMG 10402
Subsystem of EMBL GEMs Flavobacterium succinicans LMG 10402, a genome-scale metabolic model of Flavobacterium succinicans LMG 10402. It holds 16 reactions and 14 genes.
The model file names no subsystems; reactions are grouped by the subsystem or pathway that their identifiers have in BiGG, VMH, KEGG or MetaCyc, so a group may be only a fragment of its pathway.

1. 3-deoxy -D-manno-octulosonic -acid 8-phosphate synthase (KDOPS), EC 2.5.1.55
   D-Arabinose 5-phosphate + H2O + Phosphoenolpyruvate => 3-Deoxy-D-manno-octulosonate 8-phosphate + Phosphate  (cytosol)
   Genes: WP_024982114.1

2. 3-deoxy-manno-octulosonate-8-phosphatase (KDOPP), EC 3.1.3.45
   H2O + 3-Deoxy-D-manno-octulosonate 8-phosphate => 3-Deoxy-D-manno-2-octulosonate + Phosphate  (cytosol)
   Genes: WP_024981764.1

3. 3-deoxy-manno-octulosonate cytidylyltransferase (KDOCT2), EC 2.7.7.38
   CTP + 3-Deoxy-D-manno-2-octulosonate => CMP-3-deoxy-D-manno-octulosonate + Diphosphate  (cytosol)
   Genes: WP_024982530.1

4. 3-deoxy-D-manno-octulosonic acid transferase (MOAT), EC 2.4.99.12
   CMP-3-deoxy-D-manno-octulosonate + 2,3,2'3'-Tetrakis(beta-hydroxymyristoyl)-D-glucosaminyl-1,6-beta-D-glucosamine 1,4'-bisphosphate => CMP + H+ + KDO-lipid IV(A)  (cytosol)
   Genes: WP_024981385.1

5. 3-deoxy-D-manno-octulosonic acid transferase (MOAT2), EC 2.4.99.13
   CMP-3-deoxy-D-manno-octulosonate + KDO-lipid IV(A) => CMP + H+ + KDO(2)-lipid IV(A)  (cytosol)
   Genes: WP_024981385.1

6. Endotoxin Synthesis (lauroyl transferase) (EDTXS1), EC 2.3.1.241
   Dodecanoyl-ACP (n-C12:0ACP) + KDO(2)-lipid IV(A) => Acyl carrier protein + KDO(2)-lipid IV(A) with laurate  (cytosol)
   Genes: WP_024980891.1

7. UDP-N-acetylglucosamine acyltransferase (UAGAAT), EC 2.3.1.129
   (R)-3-Hydroxytetradecanoyl-[acyl-carrier protein] + UDP-N-acetyl-D-glucosamine <=> Acyl carrier protein + UDP-3-O-(3-hydroxytetradecanoyl)-N-acetylglucosamine  (cytosol)
   Genes: WP_024979771.1 or (WP_007137004.1 and WP_024979771.1)

8. UDP-3-O-acetylglucosamine deacetylase (UHGADA), EC 3.5.1.108
   H2O + UDP-3-O-(3-hydroxytetradecanoyl)-N-acetylglucosamine => Acetate + UDP-3-O-(3-hydroxytetradecanoyl)-D-glucosamine  (cytosol)
   Genes: WP_024979772.1

9. UDP-3-O-(3-hydroxymyristoyl)glucosamine acyltransferase (U23GAAT), EC 2.3.1.191
   (R)-3-Hydroxytetradecanoyl-[acyl-carrier protein] + UDP-3-O-(3-hydroxytetradecanoyl)-D-glucosamine => Acyl carrier protein + H+ + UDP-2,3-bis(3-hydroxytetradecanoyl)glucosamine  (cytosol)
   Genes: WP_024979769.1 or WP_024979773.1

10. Lipid A disaccaride synthase (LPADSS), EC 2.4.1.182
   2,3-Bis(3-hydroxytetradecanoyl)-beta-D-glucosaminyl 1-phosphate + UDP-2,3-bis(3-hydroxytetradecanoyl)glucosamine => H+ + Lipid A Disaccharide + UDP  (cytosol)
   Genes: WP_024980327.1

11. Tetraacyldisaccharide 4'kinase (TDSK), EC 2.7.1.130
   ATP + Lipid A Disaccharide => ADP + H+ + 2,3,2'3'-Tetrakis(beta-hydroxymyristoyl)-D-glucosaminyl-1,6-beta-D-glucosamine 1,4'-bisphosphate  (cytosol)
   Genes: WP_024981292.1

12. UDP-sugar hydrolase (USHD), EC 3.6.1.54
   H2O + UDP-2,3-bis(3-hydroxytetradecanoyl)glucosamine => 2 H+ + 2,3-Bis(3-hydroxytetradecanoyl)-beta-D-glucosaminyl 1-phosphate + UMP  (cytosol)
   Genes: WP_024982244.1

13. Endotoxin Synthesis (myristoyl transferase) (EDTXS2), EC 2.3.1.243
   KDO(2)-lipid IV(A) with laurate + Myristoyl-ACP (n-C14:0ACP) => Acyl carrier protein + KDO(2)-lipid (A)  (cytosol)

14. Lipid A transport via ABC system (periplasm) (LIPAabcpp)
   ATP [cytosol] + H2O [cytosol] + KDO(2)-lipid (A) [cytosol] => ADP [cytosol] + H+ [cytosol] + Phosphate [cytosol] + KDO(2)-lipid (A) [periplasm]
   Genes: WP_024981353.1

15. Phosphoethanolamine transferase (c-C16:1) (PETNT181pp)
   KDO(2)-lipid (A) + Phosphatidylethanolamine (dioctadec-11-enoyl, n-C18:1) => 1,2-Diacyl-sn-glycerol (dioctadec-11-enoyl, n-C18:1) + Phosphoethanolamine KDO(2)-lipid (A)  (periplasm)

16. Phosphoethanolamine lipid A transport via vector (periplasm to extracellular) (ENLIPAtex)
   Phosphoethanolamine KDO(2)-lipid (A) [periplasm] => Phosphoethanolamine KDO(2)-lipid (A) [extracellular space]